One subsystem of AGORA2 Corynebacterium matruchotii ATCC 33806, a genome-scale metabolic model of Corynebacterium matruchotii ATCC 33806, version 2.01: 3 reactions and 6 genes.

1. 5aizc decarboxylase, EC 4.1.1.21
   5-amino-1-(5-phospho-D-ribosyl)imidazole-4-carboxylate + H+ => 5-amino-1-(5-phospho-D-ribosyl)imidazole + CO2  (cytosol)
   Genes: (CORMATOL_RS02595 and CORMATOL_RS02600) or CORMATOL_RS02595 or CORMATOL_RS02600
   MetaNetX MNXR81638

2. adenosine hydrolase, EC 3.2.2.8
   Adenosine + H2O => Adenine + D-ribose  (cytosol)
   Genes: CORMATOL_RS12080 or CORMATOL_RS04740 or CORMATOL_RS02325
   MetaNetX MNXR68287

3. Xanthine phosphoribosyltransferase, reversible, EC 2.4.2.22, 2.4.2.8
   Diphosphate + Xanthosine 5-phosphate <=> 5-Phospho-alpha-D-ribose 1-diphosphate + Xanthine  (cytosol)
   Genes: CORMATOL_RS08875
   MetaNetX MNXR70076

Subsystem: Purine catabolism